Organism: Komagataeibacter europaeus. Proteins placed by automatic annotation (unreviewed entries).

Member: apolipoprotein N-acyltransferase (EC 2.3.1.269). Genes: lnt (KOEU_07790, A0A0M0EJS5)
  N-terminal S-1,2-diacyl-sn-glyceryl-L-cysteinyl-[lipoprotein] + a glycerophospholipid = N-acyl-S-1,2-diacyl-sn-glyceryl-L-cysteinyl-[lipoprotein] + a 2-acyl-sn-glycero-3-phospholipid + H(+) [RHEA:48228]

Pathway: lipoprotein biosynthesis (N-acyl transfer) (protein modification) in Komagataeibacter europaeus.
